DNA replication in Ophiobolus disseminans

Class: Genetic information processing. Proteins placed by automatic annotation (unreviewed entries).

Member: ribonucleoside-diphosphate reductase (EC 1.17.4.1). Genes: CC86DRAFT_461789 (A0A6A7AJE4)
  a 2'-deoxyribonucleoside 5'-diphosphate + [thioredoxin]-disulfide + H2O = a ribonucleoside 5'-diphosphate + [thioredoxin]-dithiol [RHEA:23252]
